A KEGG organism pathway
Organism: Bacillus arachidis (Prokaryotes > Bacteria > Bacilli > Bacillus)
The steps and any description are KEGG's general ones. This genome's genes are matched to them by orthology.
Only part of this genome's gene assignments is listed here.

[Genes]
  rpoA (QRY57_02450): DNA-directed RNA polymerase subunit alpha [K03040; EC 2.7.7.6]
  rpoB (QRY57_02275): DNA-directed RNA polymerase subunit beta [K03043; EC 2.7.7.6]
  rpoC (QRY57_02280): DNA-directed RNA polymerase subunit beta' [K03046; EC 2.7.7.6]
  rpoE (QRY57_26230): DNA-directed RNA polymerase subunit delta [K03048]
  rpoZ (QRY57_19125): DNA-directed RNA polymerase subunit omega [K03060; EC 2.7.7.6]

Name of this pathway: RNA polymerase - Bacillus arachidis
KEGG pathway bard03020
Class: Genetic Information Processing > Transcription
